Organism: Saccharopolyspora hirsuta. Proteins placed by automatic annotation (unreviewed entries).

Member: 3-hydroxyisobutyrate dehydrogenase (EC 1.1.1.31). Genes: mmsB (F1721_26915, A0A5M7BQN8)
  3-hydroxy-2-methylpropanoate + NAD(+) = 2-methyl-3-oxopropanoate + NADH + H(+) [RHEA:17681]

Pathway: L-valine degradation (amino-acid degradation) in Saccharopolyspora hirsuta.
